23S rRNA modification in Allomuricauda ruestringensis DSM 13258

Genome GCF_000224085.1 (Bacteroidota); 4 of 12 orthologous groups present.

- RlmH, 23S rRNA pseudoU1915 N3-methylase RlmH (COG1576; EC 2.1.1.177): MURRU_RS00160 (WP_014031375.1, 157 aa)
  pseudouridine(1915) in 23S rRNA + S-adenosyl-L-methionine = N(3)-methylpseudouridine(1915) in 23S rRNA + S-adenosyl-L-homocysteine + H(+)
- RlmL, 23S rRNA G2445 N2-methylase RlmL (COG0116; EC 2.1.1.173): MURRU_RS11195 (WP_014033579.1, 384 aa)
  guanosine(2445) in 23S rRNA + S-adenosyl-L-methionine = N(2)-methylguanosine(2445) in 23S rRNA + S-adenosyl-L-homocysteine + H(+)
- RlmN, 23S rRNA A2503 and tRNA A37 adenine C2-methylase RlmN (COG0820; EC 2.1.1.192): MURRU_RS09810 (WP_014033309.1, 346 aa)
  (1) adenosine(2503) in 23S rRNA + 2 reduced [2Fe-2S]-[ferredoxin] + 2 S-adenosyl-L-methionine = 2-methyladenosine(2503) in 23S rRNA + 5'-deoxyadenosine + L-methionine + 2 oxidized [2Fe-2S]-[ferredoxin] + S-adenosyl-L-homocysteine. (2) adenosine(37) in tRNA + 2 reduced [2Fe-2S]-[ferredoxin] + 2 S-adenosyl-L-methionine = 2-methyladenosine(37) in tRNA + 5'-deoxyadenosine + L-methionine + 2 oxidized [2Fe-2S]-[ferredoxin] + S-adenosyl-L-homocysteine
- RluA, 23S rRNA- or tRNA-specific pseudouridine synthase RluA (COG0564; EC 5.4.99.28;EC 5.4.99.29): MURRU_RS06015 (WP_313777682.1, 206 aa), MURRU_RS10495 (WP_014033447.1, 343 aa), MURRU_RS16865 (WP_014034693.1, 241 aa)
  uridine(32) in tRNA = pseudouridine(32) in tRNA; uridine(746) in 23S rRNA = pseudouridine(746) in 23S rRNA
Not found in this genome: RlmE (COG0293), RlmF (COG3129), RlmJ (COG2961), RlmK (COG1092), RlmM (COG2933), RlhA (COG0826), MrnC (COG1939), YhaM (COG3481)
